AGORA2 Eggerthella lenta 1160AFAA: Terpenoid backbone biosynthesis
Organism: Eggerthella lenta 1160AFAA
17 reactions and 22 genes.

- Glyceraldehyde 3-phosphate + H+ + Pyruvate → CO2 + 1-deoxy-D-xylulose 5-phosphate in the cytosol. 1-deoxy-D-xylulose 5-phosphate synthase (EC 4.1.3.37), encoded by Eggerthella_lenta_1160AFAABroad.CDS.2224_CDS or Eggerthella_lenta_1160AFAABroad.CDS.2224.
- 1-deoxy-D-xylulose 5-phosphate + H+ + NADPH ⇌ 2-C-methyl-D-erythritol 4-phosphate + NADP+ in the cytosol. 1-deoxy-D-xylulose reductoisomerase, reversible (EC 1.1.1.267), encoded by Eggerthella_lenta_1160AFAABroad.CDS.2289_CDS or Eggerthella_lenta_1160AFAABroad.CDS.2289.
- 2-C-methyl-D-erythritol 4-phosphate + CTP + H+ → 4-(cytidine 5-diphospho)-2-C-methyl-D-erythritol + Diphosphate in the cytosol. 2-C-methyl-D-erythritol 4-phosphate cytidylyltransferase (EC 2.7.7.60), encoded by Eggerthella_lenta_1160AFAABroad.CDS.2594 or Eggerthella_lenta_1160AFAABroad.CDS.2594_CDS or Eggerthella_lenta_1160AFAABroad.CDS.1093_CDS or Eggerthella_lenta_1160AFAABroad.CDS.1093.
- 4-(cytidine 5-diphospho)-2-C-methyl-D-erythritol + ATP → 2-phospho-4-(cytidine 5-diphospho)-2-C-methyl-D-erythritol + ADP + H+ in the cytosol. 4-(cytidine 5-diphospho)-2-C-methyl-D-erythritol kinase (EC 2.7.1.148), encoded by Eggerthella_lenta_1160AFAABroad.CDS.604_CDS or Eggerthella_lenta_1160AFAABroad.CDS.604.
- 2-phospho-4-(cytidine 5-diphospho)-2-C-methyl-D-erythritol → 2-C-methyl-D-erythritol 2,4-cyclodiphosphate + CMP in the cytosol. 2-C-methyl-D-erythritol 2,4-cyclodiphosphate synthase (EC 4.6.1.12), encoded by Eggerthella_lenta_1160AFAABroad.CDS.2596 or Eggerthella_lenta_1160AFAABroad.CDS.2596_CDS.
- 2-C-methyl-D-erythritol 2,4-cyclodiphosphate + NADH → 1-hydroxy-2-methyl-2-(E)-butenyl 4-diphosphate + H2O + NAD+ in the cytosol. 2C-methyl-D-erythritol 2,4 cyclodiphosphate dehydratase (EC 1.17.7.1), encoded by Eggerthella_lenta_1160AFAABroad.CDS.2294_CDS or Eggerthella_lenta_1160AFAABroad.CDS.2294.
- 1-hydroxy-2-methyl-2-(E)-butenyl 4-diphosphate + H+ + NADH → Dimethylallyl diphosphate + H2O + NAD+ in the cytosol. 1-hydroxy-2-methyl-2-(E)-butenyl 4-diphosphate reductase (dmpp) (EC 1.17.1.2), encoded by Eggerthella_lenta_1160AFAABroad.CDS.1868 or Eggerthella_lenta_1160AFAABroad.CDS.1868_CDS.
- 1-hydroxy-2-methyl-2-(E)-butenyl 4-diphosphate + H+ + NADPH ⇌ Dimethylallyl diphosphate + H2O + NADP+ in the cytosol. 4-hydroxy-3-methylbut-2-enyl diphosphate reductase (NADP), reversible (EC 1.17.1.2), encoded by Eggerthella_lenta_1160AFAABroad.CDS.1868_CDS or Eggerthella_lenta_1160AFAABroad.CDS.1868.
- Dimethylallyl diphosphate + Leachianone G ⇌ Diphosphate + Sophoraflavanone G in the cytosol. dimethylallyl-diphosphate:leachianone-G 2-dimethylallyltransferase, encoded by Eggerthella_lenta_1160AFAABroad.CDS.1615_CDS or Eggerthella_lenta_1160AFAABroad.CDS.1615.
- Dimethylallyl diphosphate + Naringenin ⇌ Flavaprenin + Diphosphate in the cytosol. dimethylallyl-diphosphate:naringenin 8-dimethylallyltransferase, encoded by Eggerthella_lenta_1160AFAABroad.CDS.1635 or Eggerthella_lenta_1160AFAABroad.CDS.1635_CDS.
- 1-hydroxy-2-methyl-2-(E)-butenyl 4-diphosphate + H+ + NADH → H2O + Isopentenyl diphosphate + NAD+ in the cytosol. 1-hydroxy-2-methyl-2-(E)-butenyl 4-diphosphate reductase (ipdp) (EC 1.17.1.2), encoded by Eggerthella_lenta_1160AFAABroad.CDS.1868 or Eggerthella_lenta_1160AFAABroad.CDS.1868_CDS.
- 2-trans,6-trans,10-trans-geranylgeranyl diphosphate(3-) + Isopentenyl diphosphate → all-trans-Pentaprenyl diphosphate + Diphosphate in the cytosol. geranylgeranyltranstransferase (EC 2.5.1.81), encoded by Eggerthella_lenta_1160AFAABroad.CDS.2518 or Eggerthella_lenta_1160AFAABroad.CDS.2518_CDS.
- Isopentenyl diphosphate + all-trans-Pentaprenyl diphosphate → all-trans-Hexaprenyl diphosphate + Diphosphate in the cytosol. trans-pentaprenyltranstransferase (EC 2.5.1.90), encoded by Eggerthella_lenta_1160AFAABroad.CDS.2518 or Eggerthella_lenta_1160AFAABroad.CDS.2518_CDS.
- all-trans-Hexaprenyl diphosphate + Isopentenyl diphosphate → all-trans-Heptaprenyl diphosphate + Diphosphate in the cytosol. trans-hexaprenyltranstransferase (EC 2.5.1.30), encoded by (Eggerthella_lenta_1160AFAABroad.CDS.2518 or Eggerthella_lenta_1160AFAABroad.CDS.2518_CDS) and unknown gene.
- all-trans-Heptaprenyl diphosphate + Isopentenyl diphosphate → all-trans-Octaprenyl diphosphate + Diphosphate in the cytosol. all-trans-Heptaprenyltransferase (EC 2.5.1.90), no gene assigned.
- Farnesyl diphosphate + 4 Isopentenyl diphosphate → all-trans-Heptaprenyl diphosphate + 4 Diphosphate in the cytosol. prenyl transferase (EC 2.5.1.30), no gene assigned.
- 1-hydroxy-2-methyl-2-(E)-butenyl 4-diphosphate + H+ + NADPH → H2O + Isopentenyl diphosphate + NADP+ in the cytosol. isopentenyl-diphosphateNAD(P)+ oxidoreductase (EC 1.17.1.2), encoded by Eggerthella_lenta_1160AFAABroad.CDS.1868 or Eggerthella_lenta_1160AFAABroad.CDS.1868_CDS.

Genes: Eggerthella_lenta_1160AFAABroad.CDS.604_CDS, Eggerthella_lenta_1160AFAABroad.CDS.604, Eggerthella_lenta_1160AFAABroad.CDS.1868, Eggerthella_lenta_1160AFAABroad.CDS.1868_CDS, Eggerthella_lenta_1160AFAABroad.CDS.2289_CDS, Eggerthella_lenta_1160AFAABroad.CDS.2289, Eggerthella_lenta_1160AFAABroad.CDS.2224_CDS, Eggerthella_lenta_1160AFAABroad.CDS.2224, Eggerthella_lenta_1160AFAABroad.CDS.2518, Eggerthella_lenta_1160AFAABroad.CDS.2518_CDS, Eggerthella_lenta_1160AFAABroad.CDS.1615_CDS, Eggerthella_lenta_1160AFAABroad.CDS.1615, Eggerthella_lenta_1160AFAABroad.CDS.2294_CDS, Eggerthella_lenta_1160AFAABroad.CDS.2294, Eggerthella_lenta_1160AFAABroad.CDS.2596, Eggerthella_lenta_1160AFAABroad.CDS.2596_CDS, Eggerthella_lenta_1160AFAABroad.CDS.2594, Eggerthella_lenta_1160AFAABroad.CDS.2594_CDS, Eggerthella_lenta_1160AFAABroad.CDS.1093_CDS, Eggerthella_lenta_1160AFAABroad.CDS.1093, Eggerthella_lenta_1160AFAABroad.CDS.1635, Eggerthella_lenta_1160AFAABroad.CDS.1635_CDS